One subsystem of EMBL GEMs Bacillus aurantiacus DSM 18675, a genome-scale metabolic model of Bacillus aurantiacus DSM 18675: 7 reactions and 9 genes.
The model file names no subsystems; reactions are grouped by the subsystem or pathway that their identifiers have in BiGG, VMH, KEGG or MetaCyc, so a group may be only a fragment of its pathway.

- H2O + 2-Methylprop-2-enoyl-CoA → (S)-3-Hydroxyisobutyryl-CoA in the cytosol. 3-hydroxyacyl-CoA dehydratase (3-hydroxyisobutyryl-CoA) (mitochondria) (EC 4.2.1.17), no gene assigned.
- H2O + Trans-2-Methylbut-2-enoyl-CoA ⇌ (S)-3-Hydroxy-2-methylbutyryl-CoA in the cytosol. 2 Methylprop 2 enoyl CoA  2 Methylbut 2 enoyl CoA (EC 4.2.1.17), encoded by WP_035186512.1 or WP_035186658.1.
- NAD+ + (S)-3-Hydroxy-2-methylbutyryl-CoA ⇌ H+ + NADH + 2-Methyl-3-acetoacetyl-CoA in the cytosol. 3 hydroxyacyl CoA dehydrogenase  2 Methylacetoacetyl CoA (EC 1.1.1.35), encoded by WP_026688439.1.
- CoA + 2-Methyl-3-acetoacetyl-CoA → Acetyl-CoA + Propanoyl-CoA in the cytosol. 2-Methylacetyl-CoA thiolase (EC 2.3.1.9), encoded by WP_026688440.1 or WP_026688699.1.
- 4-Methyl-2-oxopentanoate + CoA + NAD+ → CO2 + NADH + Isovaleryl-CoA in the cytosol. 2-oxoisovalerate dehydrogenase (acylating; 4-methyl-2-oxopentaoate) (EC 1.2.1.25), encoded by WP_026689341.1 and WP_026689342.1 and WP_026689343.1 and WP_035186711.1.
- 3-Methyl-2-oxobutanoate + CoA + NAD+ → CO2 + NADH + Isobutyryl-CoA in the cytosol. 2-oxoisovalerate dehydrogenase (acylating; 3-methyl-2-oxobutanoate) (EC 1.2.1.25), encoded by WP_026689341.1 and WP_026689342.1 and WP_026689343.1 and WP_035186711.1.
- (S)-3-Methyl-2-oxopentanoate + CoA + NAD+ → CO2 + NADH + 2-Methylbutanoyl-CoA in the cytosol. 2-oxoisovalerate dehydrogenase (acylating; 3-methyl-2-oxopentanoate) (EC 1.2.1.25), encoded by WP_026689341.1 and WP_026689342.1 and WP_026689343.1 and WP_035186711.1.

Genes: WP_035186512.1, WP_035186658.1, WP_026688439.1, WP_026688440.1, WP_026688699.1, WP_026689341.1, WP_026689342.1, WP_026689343.1, WP_035186711.1

Subsystem: Valine, leucine and isoleucine degradation